EMBL GEMs Staphylococcus condimenti DSM 11674: Tyrosine, Tryptophan, and Phenylalanine Metabolism
Organism: Staphylococcus condimenti DSM 11674
19 reactions and 21 genes.
The model file names no subsystems; reactions are grouped by the subsystem or pathway that their identifiers have in BiGG, VMH, KEGG or MetaCyc, so a group may be only a fragment of its pathway.

1. 3-deoxy-D-arabino-heptulosonate 7-phosphate synthetase (DDPA), EC 2.5.1.54
   D-Erythrose 4-phosphate + H2O + Phosphoenolpyruvate -> 2-Dehydro-3-deoxy-D-arabino-heptonate 7-phosphate + Phosphate  (cytosol)
   Genes: EL167_RS05705 [WP_047131912_1]

2. 3-dehydroquinate synthase (DHQS), EC 4.2.3.4
   2-Dehydro-3-deoxy-D-arabino-heptonate 7-phosphate -> 3-Dehydroquinate + Phosphate  (cytosol)
   Genes: aroB [WP_047131057_1]

3. 3-dehydroquinate dehydratase, irreversible (DHQTi), EC 4.2.1.10
   3-Dehydroquinate -> 3-Dehydroshikimate + H2O  (cytosol)
   Genes: aroD [WP_047132867_1]

4. Shikimate dehydrogenase (SHK3Dr), EC 1.1.1.282
   3-Dehydroshikimate + H+ + NADPH <-> NADP+ + Shikimate  (cytosol)
   Genes: aroE [WP_047131810_1]

5. Shikimate kinase (SHKK), EC 2.7.1.71
   ATP + Shikimate -> ADP + H+ + Shikimate 5-phosphate  (cytosol)

6. 3-phosphoshikimate 1-carboxyvinyltransferase (PSCVT), EC 2.5.1.19
   Phosphoenolpyruvate + Shikimate 5-phosphate <-> 5-O-(1-Carboxyvinyl)-3-phosphoshikimate + Phosphate  (cytosol)
   Genes: aroA [WP_047131058_1]

7. Chorismate synthase (CHORS), EC 4.2.3.5
   5-O-(1-Carboxyvinyl)-3-phosphoshikimate -> Chorismate + Phosphate  (cytosol)
   Genes: aroC [WP_047131056_1]

8. Anthranilate synthase (ANS), EC 4.1.3.27
   Chorismate + L-Glutamine -> Anthranilate + L-Glutamate + H+ + Pyruvate  (cytosol)
   Genes: (EL167_RS07325 [WP_047131137_1] and EL167_RS07330 [WP_047131138_1]) or (EL167_RS07330 [WP_047131138_1] and EL167_RS10800 [WP_047132727_1])

9. Anthranilate phosphoribosyltransferase (ANPRT), EC 2.4.2.18
   Anthranilate + 5-Phospho-alpha-D-ribose 1-diphosphate -> Diphosphate + N-(5-Phospho-D-ribosyl)anthranilate  (cytosol)
   Genes: trpD [WP_047131136_1]

10. Phosphoribosylanthranilate isomerase (irreversible) (PRAIi), EC 5.3.1.24
   N-(5-Phospho-D-ribosyl)anthranilate -> 1-(2-Carboxyphenylamino)-1-deoxy-D-ribulose 5-phosphate  (cytosol)
   Genes: EL167_RS07310 [WP_047131134_1]

11. Indole-3-glycerol-phosphate synthase (IGPS), EC 4.1.1.48
   1-(2-Carboxyphenylamino)-1-deoxy-D-ribulose 5-phosphate + H+ -> C'-(3-Indolyl)-glycerol 3-phosphate + CO2 + H2O  (cytosol)
   Genes: trpC [WP_047131135_1]

12. Tryptophan synthase (indoleglycerol phosphate) (TRPS1), EC 4.2.1.20
   C'-(3-Indolyl)-glycerol 3-phosphate + L-Serine -> Glyceraldehyde 3-phosphate + H2O + L-Tryptophan  (cytosol)
   Genes: trpA [WP_047131132_1] and trpB [WP_047131133_1]

13. Phenylalanine transaminase (PHETA1), EC 2.6.1.9
   2-Oxoglutarate + L-Phenylalanine <-> L-Glutamate + Phenylpyruvate  (cytosol)
   Genes: EL167_RS07595 [WP_047131189_1] or EL167_RS09710 [WP_047131711_1] or hisC [WP_047132716_1]

14. Tyrosine transaminase (TYRTA), EC 2.6.1.1, 2.6.1.5, 2.6.1.57
   2-Oxoglutarate + L-Tyrosine <-> 3-(4-Hydroxyphenyl)pyruvate + L-Glutamate  (cytosol)
   Genes: EL167_RS07595 [WP_047131189_1] or EL167_RS09710 [WP_047131711_1] or hisC [WP_047132716_1]

15. Indolepyruvate ferredoxin oxidoreductase (phenylpyvurate) (IOR2b)
   CoA + Phenylpyruvate + Ferredoxin (oxidized form 4:2) <-> CO2 + H+ + Phenylacetyl-CoA + Ferredoxin (reduced form 4:2)  (cytosol)

16. Chorismate mutase (CHORM), EC 5.4.99.5
   Chorismate -> Prephenate  (cytosol)
   Genes: EL167_RS06110 [WP_047131843_1] or EL167_RS05705 [WP_047131912_1]

17. Prephenate dehydrogenase (PPND), EC 1.3.1.12
   NAD+ + Prephenate -> 3-(4-Hydroxyphenyl)pyruvate + CO2 + NADH  (cytosol)
   Genes: EL167_RS07340 [WP_047131140_1]

18. Prephenate dehydratase (PPNDH), EC 4.2.1.91
   H+ + Prephenate -> CO2 + H2O + Phenylpyruvate  (cytosol)
   Genes: EL167_RS04815 [WP_047132829_1]

19. Indole 3 pyruvate decarboxylase (INDPYRD), EC 4.1.1.74
   H+ + Indolepyruvate <-> CO2 + Indole 3 acetaldehyde  (cytosol)
   Genes: EL167_RS01560 [WP_047132599_1]

Genes: trpD, EL167_RS07325, EL167_RS07330, EL167_RS10800, EL167_RS06110, EL167_RS05705, aroC, aroB, aroD, trpC, EL167_RS01560, EL167_RS07595, EL167_RS09710, hisC, EL167_RS07340, EL167_RS04815, EL167_RS07310, aroA, aroE, trpA, trpB